Predicted complex MST1R-PCDHB7
Organism: Homo sapiens
Complex Portal accession: CPX-13417

Components:
MST1R (Macrophage-stimulating protein receptor, UniProt Q04912)
PCDHB7 (Protocadherin beta-7, UniProt Q9Y5E2)

hu.MAP: huMAP3_05075.1
Evidence: machine learning method evidence used in automatic assertion (ECO:0008004)